CTP biosynthesis via de novo pathway in Leiothrix lutea

Class: Pyrimidine metabolism. Proteins placed by automatic annotation (unreviewed entries).

Sub-pathway: CTP from UDP
Step 2 of 2: CTP synthase (glutamine hydrolyzing) (EC 6.3.4.2). Genes: Ctps2 (LEILUT_R02362, A0A7L1ZN09), Ctps1 (LEILUT_R05494, A0A7L2A136)
  UTP + L-glutamine + ATP + H2O = CTP + L-glutamate + ADP + phosphate + 2 H(+) [RHEA:26426]
